MapMan bin: Vesicle trafficking > post-Golgi trafficking > clathrin coated vesicle (CCV) machinery
Species: Coffea canephora
Database: MapMan bin assignment (PLAZA 5.0)
Identifier: 22.3.1
Parent bin: Vesicle trafficking > post-Golgi trafficking
Child terms with annotated genes: Vesicle trafficking > post-Golgi trafficking > clathrin coated vesicle (CCV) machinery > clathrin triskelion structure (4); Vesicle trafficking > post-Golgi trafficking > clathrin coated vesicle (CCV) machinery > AP-1 trans-Golgi network cargo adaptor complex (5); Vesicle trafficking > post-Golgi trafficking > clathrin coated vesicle (CCV) machinery > AP-2 cargo adaptor complex (4); Vesicle trafficking > post-Golgi trafficking > clathrin coated vesicle (CCV) machinery > AP-3 cargo adaptor complex (4); Vesicle trafficking > post-Golgi trafficking > clathrin coated vesicle (CCV) machinery > AP-4 vacuole cargo adaptor complex (4); Vesicle trafficking > post-Golgi trafficking > clathrin coated vesicle (CCV) machinery > AP-5 cargo adaptor complex (3); Vesicle trafficking > post-Golgi trafficking > clathrin coated vesicle (CCV) machinery > TPLATE cargo co-adaptor complex (10); Vesicle trafficking > post-Golgi trafficking > clathrin coated vesicle (CCV) machinery > CCV accessory factor activities (13); Vesicle trafficking > post-Golgi trafficking > clathrin coated vesicle (CCV) machinery > CCV plasma membrane detachment (1)

Vesicle trafficking > post-Golgi trafficking > clathrin coated vesicle (CCV) machinery > clathrin triskelion structure (4):
Cc02_g06250 Cc02_g06670 Cc02_g13050 Cc05_g06890

Vesicle trafficking > post-Golgi trafficking > clathrin coated vesicle (CCV) machinery > AP-1 trans-Golgi network cargo adaptor complex (5):
Cc11_g14450, Cc08_g15000, Cc05_g01370, Cc11_g06430, Cc11_g15540

Vesicle trafficking > post-Golgi trafficking > clathrin coated vesicle (CCV) machinery > AP-2 cargo adaptor complex (4):
Cc01_g09940, Cc08_g02540, Cc08_g15000, Cc10_g01710

Vesicle trafficking > post-Golgi trafficking > clathrin coated vesicle (CCV) machinery > AP-3 cargo adaptor complex (4):
- Cc02_g07730
- Cc02_g17550
- Cc02_g35120
- Cc04_g07000

Vesicle trafficking > post-Golgi trafficking > clathrin coated vesicle (CCV) machinery > AP-4 vacuole cargo adaptor complex (4):
Cc06_g10770, Cc08_g05960, Cc08_g08960, Cc10_g15810

Vesicle trafficking > post-Golgi trafficking > clathrin coated vesicle (CCV) machinery > AP-5 cargo adaptor complex (3):
- Cc05_g13400
- Cc03_g02810
- Cc07_g19490

Vesicle trafficking > post-Golgi trafficking > clathrin coated vesicle (CCV) machinery > TPLATE cargo co-adaptor complex (10):
- Cc06_g08190
- Cc02_g36830
- Cc07_g05840
- Cc07_g00560
- Cc04_g04240
- Cc07_g11940
- Cc06_g23760
- Cc08_g00580
- Cc10_g00500
- Cc06_g13260

Vesicle trafficking > post-Golgi trafficking > clathrin coated vesicle (CCV) machinery > CCV accessory factor activities (13):
Cc00_g10390, Cc00_g20360, Cc01_g15750, Cc02_g21950, Cc03_g08810, Cc07_g09800, Cc10_g02610, Cc10_g03210, Cc10_g12530, Cc10_g12540, Cc10_g12650, Cc11_g05670, Cc11_g08240

Vesicle trafficking > post-Golgi trafficking > clathrin coated vesicle (CCV) machinery > CCV plasma membrane detachment (1):
- Cc10_g09200
